Gluconeogenesis in Stratiformator vulcanicus

Class: Carbohydrate biosynthesis. Proteins placed by automatic annotation (unreviewed entries).

Member: triose-phosphate isomerase (EC 5.3.1.1). Genes: tpiA (Pan189_38660, A0A517R6F8)
  D-glyceraldehyde 3-phosphate = dihydroxyacetone phosphate [RHEA:18585]
Member: phosphoenolpyruvate carboxykinase (ATP) (EC 4.1.1.49). Genes: pckA (Pan189_40500, A0A517R732)
  oxaloacetate + ATP = phosphoenolpyruvate + ADP + CO2 [RHEA:18617]
Member: pyruvate carboxylase (EC 6.4.1.1). Genes: cfiB (Pan189_34350, A0A517R574)
  hydrogencarbonate + pyruvate + ATP = oxaloacetate + ADP + phosphate + H(+) [RHEA:20844]
